Organism: Glycine max
Source: MapMan bin assignment (MapMan store resource 533)

Subunit alpha (4):
- glyma.01g038000
- LOC100781250
- LOC100813933
- LOC100816737

Subunit beta (3):
- LOC100777306
- LOC100805001 (pyruvate dehydrogenase E1 component subunit beta, mitochondrial-like)
- LOC100817577 (pyruvate dehydrogenase E1 component subunit beta-1-like)

MapMan bin: Cellular respiration > pyruvate oxidation > mitochondrial pyruvate dehydrogenase complex > component E1 heterodimer
Identifier: 2.2.1.1
Parent bin: Cellular respiration > pyruvate oxidation > mitochondrial pyruvate dehydrogenase complex
Child terms with annotated genes: Cellular respiration > pyruvate oxidation > mitochondrial pyruvate dehydrogenase complex > component E1 heterodimer > subunit alpha (4); Cellular respiration > pyruvate oxidation > mitochondrial pyruvate dehydrogenase complex > component E1 heterodimer > subunit beta (3)
